Glycolysis / Gluconeogenesis in Kibdelosporangium aridum DSM 43828
Subsystem of EMBL GEMs Kibdelosporangium aridum DSM 43828, a genome-scale metabolic model of Kibdelosporangium aridum DSM 43828. It holds 23 reactions and 37 genes.
The model file names no subsystems; reactions are grouped by the subsystem or pathway that their identifiers have in BiGG, VMH, KEGG or MetaCyc, so a group may be only a fragment of its pathway.

1. Alcohol dehydrogenase (ethanol, NADP), EC 1.1.1.1, 1.1.1.184, 1.1.1.2
   Ethanol + NADP+ <=> Acetaldehyde + H+ + NADPH  (cytosol)
   Genes: WP_033391025.1 or WP_084431113.1

2. Enolase, EC 4.2.1.11
   D-Glycerate 2-phosphate <=> H2O + Phosphoenolpyruvate  (cytosol)
   Genes: WP_084429595.1

3. Pyruvate kinase, EC 2.7.1.40
   ADP + H+ + Phosphoenolpyruvate => ATP + Pyruvate  (cytosol)
   Genes: WP_033381314.1 or WP_033381533.1

4. L-lactate dehydrogenase, EC 1.1.1.27
   L-Lactate + NAD+ <=> H+ + NADH + Pyruvate  (cytosol)
   Genes: WP_084433891.1

5. Pyruvate dehydrogenase, EC 2.3.1.12
   CoA + NAD+ + Pyruvate => Acetyl-CoA + CO2 + NADH  (cytosol)
   Genes: WP_033383560.1 and WP_084432039.1 and WP_084432942.1

6. Phosphoenolpyruvate synthase, EC 2.7.9.2
   ATP + H2O + Pyruvate => AMP + 2 H+ + Phosphoenolpyruvate + Phosphate  (cytosol)
   Genes: WP_084432984.1

7. Glucose 6 phosphate isomerase, EC 5.3.1.9
   Beta D glucose 6 phosphate <=> D-Fructose 6-phosphate  (cytosol)
   Genes: WP_084430950.1

8. Phosphofructokinase, EC 2.7.1.11
   ATP + D-Fructose 6-phosphate => ADP + D-Fructose 1,6-bisphosphate + H+  (cytosol)
   Genes: WP_084424381.1

9. Fructose-bisphosphate aldolase, EC 4.1.2.13
   D-Fructose 1,6-bisphosphate <=> Dihydroxyacetone phosphate + Glyceraldehyde 3-phosphate  (cytosol)
   Genes: WP_033386451.1 or WP_084426986.1

10. Triose-phosphate isomerase, EC 5.3.1.1
   Dihydroxyacetone phosphate <=> Glyceraldehyde 3-phosphate  (cytosol)
   Genes: WP_084430964.1

11. Glyceraldehyde-3-phosphate dehydrogenase, EC 1.2.1.59
   Glyceraldehyde 3-phosphate + NAD+ + Phosphate <=> 3-Phospho-D-glyceroyl phosphate + H+ + NADH  (cytosol)
   Genes: WP_033385852.1

12. Phosphoglycerate kinase, EC 2.7.2.3
   3-Phospho-D-glycerate + ATP <=> 3-Phospho-D-glyceroyl phosphate + ADP  (cytosol)
   Genes: WP_033385850.1

13. Fructose-bisphosphatase, EC 3.1.3.11
   D-Fructose 1,6-bisphosphate + H2O => D-Fructose 6-phosphate + Phosphate  (cytosol)
   Genes: WP_084429658.1 or WP_084431791.1

14. Glucose-6-phosphate isomerase, EC 5.3.1.9
   D-Glucose 6-phosphate <=> D-Fructose 6-phosphate  (cytosol)
   Genes: WP_084430950.1

15. Glycine-cleavage complex, EC 1.8.1.4
   NAD+ + Dihydrolipolprotein => H+ + NADH + Lipoylprotein  (cytosol)
   Genes: WP_033383603.1 or (WP_084426050.1 and WP_084430331.1)

16. Hexokinase (D-glucose:ATP), EC 2.7.1.2
   ATP + D-Glucose => ADP + D-Glucose 6-phosphate + H+  (cytosol)
   Genes: WP_033390223.1 or WP_084427095.1 or WP_084430394.1 or WP_084430546.1 or WP_084432811.1

17. PEPCK re, EC 4.1.1.32
   GTP + Oxaloacetate => CO2 + GDP + Phosphoenolpyruvate  (cytosol)
   Genes: WP_084427101.1

18. Phosphoglycerate mutase, EC 5.4.2.12
   D-Glycerate 2-phosphate <=> 3-Phospho-D-glycerate  (cytosol)
   Genes: WP_033382229.1 or WP_033391454.1 or WP_084429783.1 or WP_084432936.1

19. 1,4-alpha-glucan branching enzyme (glycogen -> bglycogen), EC 2.4.1.18
   Glycogen => Branching glycogen  (cytosol)
   Genes: WP_084430780.1

20. Glycogen debranching enzyme (bglycogen -> glycogen), EC 2.4.1.18
   Branching glycogen => Glycogen  (cytosol)
   Genes: WP_084432728.1

21. Glycogen phosphorylase
   Glycogen + Phosphate => D-Glucose 1-phosphate  (cytosol)
   Genes: WP_084430780.1 or WP_084430783.1

22. Glucose-1-phosphate adenylyltransferase, EC 2.7.7.27
   ATP + D-Glucose 1-phosphate + H+ => ADPglucose + Diphosphate  (cytosol)
   Genes: WP_033389554.1

23. Glycogen synthase (ADPGlc), EC 2.4.1.21
   ADPglucose => ADP + Glycogen + H+  (cytosol)
   Genes: WP_084429759.1

Genes: WP_033391025.1, WP_084431113.1, WP_084429595.1, WP_033386451.1, WP_084426986.1, WP_084429658.1, WP_084431791.1, WP_084430950.1, WP_033385852.1, WP_033383603.1, WP_084426050.1, WP_084430331.1, WP_084430780.1, WP_084430783.1, WP_084429759.1, WP_084432728.1, WP_033389554.1, WP_033390223.1, WP_084427095.1, WP_084430394.1, WP_084430546.1, WP_084432811.1, WP_084433891.1, WP_033383560.1, WP_084432039.1, WP_084432942.1, WP_084427101.1, WP_084424381.1, WP_033385850.1, WP_033382229.1, WP_033391454.1, WP_084429783.1, WP_084432936.1, WP_084432984.1, WP_033381314.1, WP_033381533.1, WP_084430964.1